Target: Trnp1
Organism: Rattus norvegicus (translated from human by orthology)
Evidence: text mining, prediction, high-throughput screens or automatic expansion of pathway diagrams; not curated as such by hand
Identifier: A0A0G2K0Y1

Text-mined or predicted regulation:
- Gata2 (Endothelial transcription factor GATA-2) regulates transcription of Trnp1 [PAZAR, DoRothEA confidence D; PMID 21808000]
- Transcription factors without a cited paper, each regulates transcription of Trnp1: A0A0A0MY02, A6JX14, Atf2, Cebpd, Etv4, Fosl2, Nr1h2, Pax6, Sp1 [ReMap, DoRothEA confidence D]; A0A8I5ZMQ8, Fos, Hnf4a, Mitf [PAZAR, DoRothEA confidence D]; Jund, Nr3c1 [ENCODE-proximal]; Nr2f6 [ARACNe-GTEx, ReMap, DoRothEA confidence C]